MapMan bin: Coenzyme metabolism > coenzyme A biosynthesis > phosphopantetheine adenylyl transferase
Species: Glycine max
Database: MapMan bin assignment (PLAZA 5.0)
Identifier: 7.4.5
Parent bin: Coenzyme metabolism > coenzyme A biosynthesis

Genes assigned to this bin (2):
- LOC100797359 (phosphopantetheine adenylyltransferase)
- LOC100798626 (phosphopantetheine adenylyltransferase-like)
